Clusters of the STRING functional association network
Organism: Weissella cibaria

Quorum sensing: oppA, oppF_1, oppD_1, dppC, oppB, ygiS, appA_1, oppC, gsiC_1, gsiA, oppD_2, dppE_1, dppE_2, oppF_2, oppD_3, gsiD, gsiC_2, appA_2
Nickel cation transmembrane transporter activity, and Cell envelope: appA_1, oppC, gsiC_1, oppD_2, oppD_3, gsiD, gsiC_2, appA_2
beta-Lactam resistance: oppA, oppF_1, oppD_1, dppC, oppB
Mixed, incl. ABC transporter transmembrane region, and Oligopeptidase F: ALI32170.1, yheH, yheI, pepF1_2, ALI32579.1, ALI32580.1
Mixed, incl. Cation transport, and ATP-binding cassette (ABC) transporter complex: emrB_2, yfeX_2, ALI32147.1, ALI32148.1, mntH_2, ALI32338.1, yhdG_1, ALI32408.1, psiE, ALI34075.1, ALI32465.1, ALI32466.1, ALI32467.1, oatA, adcR, psaA_1, znuC_2, znuB, adcC_2, mntB_2, ssaB, mntH_1, ALI32699.1, tetA, ALI33293.1, paiA, ALI34094.1, doc, czcD, arsR, ALI34096.1, ALI33297.1, ALI33298.1, adcC_1, mntB_1, psaA_2, ALI33736.1, ideR, copB_2, copB_1
Mixed, incl. ATP-binding cassette (ABC) transporter complex, and Zinc-uptake complex component A periplasmic: emrB_2, yfeX_2, ALI32147.1, ALI32148.1, mntH_2, ALI34075.1, ALI32465.1, ALI32466.1, ALI32467.1, oatA, adcR, psaA_1, znuC_2, znuB, adcC_2, mntB_2, ssaB, mntH_1, ALI32699.1, adcC_1, mntB_1, psaA_2, ALI33736.1, ideR, copB_2, copB_1
Mixed, incl. ATP-binding cassette (ABC) transporter complex, and Zinc-uptake complex component A periplasmic: ALI34075.1, ALI32465.1, ALI32466.1, ALI32467.1, oatA, adcR, psaA_1, znuC_2, znuB, adcC_2, mntB_2, ssaB, mntH_1, ALI32699.1, adcC_1, mntB_1, psaA_2, ALI33736.1, ideR, copB_2, copB_1
Mixed, incl. ABC transporter, TroCD-like, and Zinc-uptake complex component A periplasmic: adcR, psaA_1, znuC_2, znuB, adcC_2, mntB_2, ssaB, mntH_1, ALI32699.1, adcC_1, mntB_1, psaA_2
Adhesin B, and FecCD transport family: adcC_2, mntB_2, ssaB, adcC_1, mntB_1, psaA_2
Mixed, incl. HhH-GPD domain, and SGNH hydrolase superfamily: ALI34075.1, ALI32465.1, ALI32466.1, ALI32467.1, oatA
Mixed, incl. Dyp-type peroxidase, and Symport: emrB_2, yfeX_2, ALI32147.1, ALI32148.1, mntH_2
Mixed, incl. Cation efflux family, and HTH ArsR-type DNA-binding domain: ALI32338.1, yhdG_1, ALI32408.1, psiE, tetA, ALI33293.1, paiA, ALI34094.1, doc, czcD, arsR, ALI34096.1, ALI33297.1, ALI33298.1
Mixed, incl. Cation efflux family, and HTH ArsR-type DNA-binding domain: ALI33293.1, paiA, ALI34094.1, doc, czcD, arsR, ALI34096.1
Mixed, incl. Cation efflux family, and Tetracycline resistance protein TetA/multidrug resistance protein MdtG: ALI32338.1, yhdG_1, ALI32408.1, psiE, tetA
Mixed, incl. ABC transporter-like, ATP-binding domain, and ABC3 transporter permease protein domain: macB_3, kstR2, steT_2, ALI32306.1, macB_1, macB_2, ALI32327.1, drrA, drrB, ponA_1, ALI32353.1, gabP, ecsA_1, ALI32356.1, ALI32357.1, ALI32358.1, adhR, actIII, yvgN_1, ALI32371.1, ybbL, fetB, ytrA, ytrB, ALI32376.1, ybhF, ALI32418.1, ALI32419.1, ALI32420.1, ALI32421.1, gpmA_1, hflX, ALI32532.1, ALI32533.1, ALI32534.1, ALI32535.1, ALI32536.1, ALI32537.1, ydgH_2, garB_3, ALI33475.1, ALI33476.1, ytrE_2, ALI33478.1, ALI33479.1, cfa, ALI33532.1, yxdL, ALI33534.1, ALI33535.1, ALI33988.1, yxdM, bceA
Mostly uncharacterized, incl. Mtb iron assimilation by chelation, and Amino acid/polyamine transporter I: kstR2, steT_2, ALI32327.1, drrA, drrB, ponA_1, ALI32353.1, gabP, ecsA_1, ALI32356.1, ALI32357.1, ALI32358.1, adhR, actIII, ybhF, ALI32418.1, ALI32419.1, ALI32420.1, ALI32421.1, gpmA_1, hflX, ALI32532.1, ALI32533.1, ALI32534.1, ALI32535.1, ALI32536.1, ALI32537.1, ydgH_2
Mostly uncharacterized, incl. Amino acid/polyamine transporter I, and ABC-2 transporter: kstR2, steT_2, ALI32327.1, drrA, drrB, ponA_1, ALI32353.1, gabP, ecsA_1, ALI32356.1, ALI32357.1, ALI32358.1, adhR, actIII, ybhF, ALI32418.1, ALI32419.1, ALI32420.1, ALI32421.1
Mixed, incl. MerR transcriptional regulator, and Carbonyl reductase (NADPH) activity: ecsA_1, ALI32356.1, ALI32357.1, ALI32358.1, adhR, actIII
Mixed, incl. Peptidyl-proline modification, and Pseudouridine synthase, RluA-like, conserved site: ALI31971.1, trmH_2, ALI32758.1, ALI32895.1, obgE, engB, rluD_2, rluD_1-2, ALI33776.1, ALI33876.1, ALI34041.1, trmH_1
Phosphorelay signal transduction system, and ABC transporters: ybhF, ALI32418.1, ALI32419.1, ALI32420.1, ALI32421.1
Mixed, incl. Mtb iron assimilation by chelation, and AAA domain: gpmA_1, hflX, ALI32532.1, ALI32533.1, ALI32534.1, ALI32535.1, ALI32536.1
Mixed, incl. GTP binding domain, and Heat shock protein binding: ALI31971.1, trmH_2, ALI32895.1, obgE, engB, rluD_2
Mixed, incl. MacB, ATP-binding domain, and ABC3 transporter permease protein domain: macB_3, ALI32306.1, macB_1, macB_2, yvgN_1, ALI32371.1, ybbL, fetB, ytrA, ytrB, ALI32376.1, garB_3, ALI33475.1, ALI33476.1, ytrE_2, ALI33478.1, ALI33479.1, cfa, ALI33532.1, yxdL, ALI33534.1, ALI33535.1, ALI33988.1, yxdM, bceA
Mixed, incl. MacB, ATP-binding domain, and ABC3 transporter permease protein domain: macB_3, ALI32306.1, macB_1, macB_2, garB_3, ALI33475.1, ALI33476.1, ytrE_2, ALI33478.1, ALI33479.1, cfa, ALI33988.1, yxdM, bceA
Mixed, incl. VanZ like family , and Pyridine nucleotide-disulphide oxidoreductase: garB_3, ALI33475.1, ALI33476.1, ytrE_2, ALI33478.1
FtsX-like permease family, and MacB, ATP-binding domain: macB_3, ALI32306.1, macB_1, macB_2, ALI33988.1, yxdM, bceA
Mixed, incl. Iron ion homeostasis, and Transcription regulator HTH, GntR: ALI32371.1, ybbL, fetB, ytrA, ytrB, ALI32376.1
Mostly uncharacterized, incl. MarR-type HTH domain, and Citrate transporter-like domain: yloB, pbuG_2, ALI32313.1, ydjZ, ALI32321.1, ybiR_1, ALI32323.1, ALI32363.1, yicL, ALI32365.1, yghB_1, mutT, ALI32368.1, lmrA, ALI32370.1, ALI32702.1, ALI32751.1, gluP, ALI32752.1, ALI32754.1, alx_1, ALI33062.1, ALI33299.1, eamB, argO_1, ALI33306.1, ALI33307.1, ALI33310.1, ALI33311.1, ydaF, ybiR_2, steT_3, ALI33460.1
Mixed, incl. MarR-type HTH domain, and LysE type translocator: ALI32313.1, ydjZ, ALI32321.1, ybiR_1, ALI32323.1, ALI32363.1, yicL, ALI32365.1, yghB_1, mutT, ALI32368.1, lmrA, ALI32370.1, ALI32702.1, ALI33299.1, eamB, argO_1, ALI33306.1, ALI33307.1, ALI33310.1, ALI33311.1
Mixed, incl. LysE type translocator, and MarR-type HTH domain: ALI32313.1, ydjZ, ALI32321.1, ybiR_1, ALI32323.1, ALI32702.1, ALI33299.1, eamB, argO_1, ALI33306.1, ALI33307.1, ALI33310.1, ALI33311.1
Mixed, incl. LysE type translocator, and Acetyltransferase (GNAT) domain: ALI33299.1, eamB, argO_1, ALI33306.1, ALI33307.1, ALI33310.1, ALI33311.1
Mixed, incl. DedA family, and NUDIX hydrolase: ALI32365.1, yghB_1, mutT, ALI32368.1, lmrA, ALI32370.1
Mixed, incl. E1-E2 ATPase, and Band 7 domain: yloB, pbuG_2, ALI32751.1, gluP, ALI32752.1, ALI32754.1, alx_1, ALI33062.1
Mixed, incl. KR domain, and C5-Branched dibasic acid metabolism: ALI32152.1, tagE_1, gtf1_1, ALI32155.1, ALI32156.1, ALI32158.1, glxR, budC_1, ALI32161.1, ALI32674.1, ALI32675.1, alsS, aldC, aldB, ALI33266.1, ALI33267.1, ALI33268.1, fabG_1, ALI33270.1, ALI33272.1, ALI33292.1, gntT_2, ALI33443.1, ALI33444.1, rhlG, fabG_2, ALI33936.1, budC_1-2, ALI33938.1, ALI33939.1, ALI33940.1, ALI33941.1
Mixed, incl. KR domain, and C5-Branched dibasic acid metabolism: ALI32152.1, tagE_1, gtf1_1, ALI32155.1, ALI32156.1, ALI32158.1, glxR, budC_1, ALI32161.1, ALI32674.1, ALI32675.1, alsS, aldC, aldB, ALI33292.1, gntT_2, ALI33443.1, ALI33444.1, rhlG, fabG_2, ALI33936.1, budC_1-2, ALI33938.1, ALI33939.1, ALI33940.1, ALI33941.1
Mixed, incl. KR domain, and C5-Branched dibasic acid metabolism: budC_1, ALI32674.1, ALI32675.1, alsS, aldC, aldB, gntT_2, ALI33443.1, ALI33444.1, rhlG, fabG_2, ALI33936.1, budC_1-2, ALI33938.1, ALI33939.1, ALI33940.1, ALI33941.1
KR domain, and C5-Branched dibasic acid metabolism: budC_1, alsS, aldC, aldB, rhlG, fabG_2, ALI33936.1, budC_1-2, ALI33938.1, ALI33939.1, ALI33940.1, ALI33941.1
C5-Branched dibasic acid metabolism, and Short-chain dehydrogenase/reductase, conserved site: budC_1, alsS, aldC, aldB, budC_1-2
Glycosyl transferase, family 1, and WxL domain: ALI32152.1, tagE_1, gtf1_1, ALI32155.1, ALI32156.1
Mixed, incl. Protein import, and Short-chain dehydrogenase/reductase SDR: ALI33266.1, ALI33267.1, ALI33268.1, fabG_1, ALI33270.1
